Pathway: Peptidoglycan biosynthesis - Sinorhizobium terangae
KEGG pathway steg00550
Organism: Sinorhizobium terangae (Prokaryotes > Bacteria > Alphaproteobacteria > Sinorhizobium)
Derived from the reference map by orthology, which does not show that the pathway is active here.
Class: Metabolism > Glycan biosynthesis and metabolism

[Reactions]
* UDP-N-acetyl-alpha-D-glucosamine => UDP-N-acetyl-3-(1-carboxyvinyl)-D-glucosamine. Phosphoenolpyruvate + UDP-N-acetyl-alpha-D-glucosamine <=> UDP-N-acetyl-3-(1-carboxyvinyl)-D-glucosamine + Orthophosphate (R00660, EC 2.5.1.7). Catalysed by UDP-N-acetylglucosamine 1-carboxyvinyltransferase: murA (QA637_01070).
* UDP-N-acetyl-3-(1-carboxyvinyl)-D-glucosamine => UDP-N-acetylmuramate. UDP-N-acetylmuramate + NAD+ <=> UDP-N-acetyl-3-(1-carboxyvinyl)-D-glucosamine + NADH + H+ (R03191, EC 1.3.1.98). Catalysed by UDP-N-acetylmuramate dehydrogenase: murB (QA637_10920).
* UDP-N-acetylmuramate => UDP-N-acetylmuramoyl-L-alanine. ATP + UDP-N-acetylmuramate + L-Alanine <=> ADP + Orthophosphate + UDP-N-acetylmuramoyl-L-alanine (R03193, EC 6.3.2.8). Catalysed by UDP-N-acetylmuramate--alanine ligase: murC (QA637_10925).
* UDP-N-acetylmuramoyl-L-alanine => UDP-N-acetylmuramoyl-L-alanyl-D-glutamate. ATP + UDP-N-acetylmuramoyl-L-alanine + D-Glutamate <=> ADP + Orthophosphate + UDP-N-acetylmuramoyl-L-alanyl-D-glutamate (R02783, EC 6.3.2.9). Catalysed by UDP-N-acetylmuramoylalanine--D-glutamate ligase: murD (QA637_10940).
* UDP-N-acetylmuramoyl-L-alanyl-gamma-D-glutamyl-L-lysine + D-Alanyl-D-alanine => UDPMurNAc(oyl-L-Ala-D-gamma-Glu-L-Lys-D-Ala-D-Ala). ATP + UDP-N-acetylmuramoyl-L-alanyl-gamma-D-glutamyl-L-lysine + D-Alanyl-D-alanine <=> ADP + Orthophosphate + UDPMurNAc(oyl-L-Ala-D-gamma-Glu-L-Lys-D-Ala-D-Ala) (R04573, EC 6.3.2.10). Catalysed by UDP-N-acetylmuramoyl-tripeptide--D-alanyl-D-alanine ligase: QA637_10950.
* UDPMurNAc(oyl-L-Ala-D-gamma-Glu-L-Lys-D-Ala-D-Ala) + di-trans,poly-cis-Undecaprenyl phosphate => MurAc(oyl-L-Ala-D-gamma-Glu-L-Lys-D-Ala-D-Ala)-diphospho-undecaprenol. UDPMurNAc(oyl-L-Ala-D-gamma-Glu-L-Lys-D-Ala-D-Ala) + di-trans,poly-cis-Undecaprenyl phosphate <=> UMP + MurAc(oyl-L-Ala-D-gamma-Glu-L-Lys-D-Ala-D-Ala)-diphospho-undecaprenol (R05629, EC 2.7.8.13). Catalysed by phospho-N-acetylmuramoyl-pentapeptide-transferase: mraY (QA637_10945).
* MurAc(oyl-L-Ala-D-gamma-Glu-L-Lys-D-Ala-D-Ala)-diphospho-undecaprenol => Undecaprenyl-diphospho-N-acetylmuramoyl-(N-acetylglucosamine)-L-alanyl-gamma-D-glutamyl-L-lysyl-D-alanyl-D-alanine. MurAc(oyl-L-Ala-D-gamma-Glu-L-Lys-D-Ala-D-Ala)-diphospho-undecaprenol + UDP-N-acetyl-alpha-D-glucosamine <=> Undecaprenyl-diphospho-N-acetylmuramoyl-(N-acetylglucosamine)-L-alanyl-gamma-D-glutamyl-L-lysyl-D-alanyl-D-alanine + UDP (R05662, EC 2.4.1.227). Catalysed by UDP-N-acetylglucosamine--N-acetylmuramyl-(pentapeptide) pyrophosphoryl-undecaprenol N-acetylglucosamine transferase: murG (QA637_10930).
* UDP-N-acetylmuramoyl-L-alanyl-D-glutamate => UDP-N-acetylmuramoyl-L-alanyl-gamma-D-glutamyl-meso-2,6-diaminopimelate. ATP + UDP-N-acetylmuramoyl-L-alanyl-D-glutamate + meso-2,6-Diaminoheptanedioate <=> ADP + Orthophosphate + UDP-N-acetylmuramoyl-L-alanyl-gamma-D-glutamyl-meso-2,6-diaminopimelate (R02788, EC 6.3.2.13). Catalysed by UDP-N-acetylmuramoyl-L-alanyl-D-glutamate--2,6-diaminopimelate ligase: QA637_10955.
* UDP-N-acetylmuramoyl-L-alanyl-gamma-D-glutamyl-meso-2,6-diaminopimelate + D-Alanyl-D-alanine => UDP-N-acetylmuramoyl-L-alanyl-D-glutamyl-6-carboxy-L-lysyl-D-alanyl-D-alanine. ATP + UDP-N-acetylmuramoyl-L-alanyl-gamma-D-glutamyl-meso-2,6-diaminopimelate + D-Alanyl-D-alanine <=> ADP + Orthophosphate + UDP-N-acetylmuramoyl-L-alanyl-D-glutamyl-6-carboxy-L-lysyl-D-alanyl-D-alanine (R04617, EC 6.3.2.10). Catalysed by UDP-N-acetylmuramoyl-tripeptide--D-alanyl-D-alanine ligase: QA637_10950.
* UDP-N-acetylmuramoyl-L-alanyl-D-glutamyl-6-carboxy-L-lysyl-D-alanyl-D-alanine + di-trans,poly-cis-Undecaprenyl phosphate => Undecaprenyl-diphospho-N-acetylmuramoyl-L-alanyl-D-glutamyl-meso-2,6-diaminopimeloyl-D-alanyl-D-alanine. UDP-N-acetylmuramoyl-L-alanyl-D-glutamyl-6-carboxy-L-lysyl-D-alanyl-D-alanine + di-trans,poly-cis-Undecaprenyl phosphate <=> UMP + Undecaprenyl-diphospho-N-acetylmuramoyl-L-alanyl-D-glutamyl-meso-2,6-diaminopimeloyl-D-alanyl-D-alanine (R05630, EC 2.7.8.13). Catalysed by phospho-N-acetylmuramoyl-pentapeptide-transferase: mraY.
* Undecaprenyl-diphospho-N-acetylmuramoyl-L-alanyl-D-glutamyl-meso-2,6-diaminopimeloyl-D-alanyl-D-alanine => Undecaprenyl-diphospho-N-acetylmuramoyl-(N-acetylglucosamine)-L-alanyl-D-glutamyl-meso-2,6-diaminopimeloyl-D-alanyl-D-alanine. Undecaprenyl-diphospho-N-acetylmuramoyl-L-alanyl-D-glutamyl-meso-2,6-diaminopimeloyl-D-alanyl-D-alanine + UDP-N-acetyl-alpha-D-glucosamine <=> Undecaprenyl-diphospho-N-acetylmuramoyl-(N-acetylglucosamine)-L-alanyl-D-glutamyl-meso-2,6-diaminopimeloyl-D-alanyl-D-alanine + UDP (R05032, EC 2.4.1.227). Catalysed by UDP-N-acetylglucosamine--N-acetylmuramyl-(pentapeptide) pyrophosphoryl-undecaprenol N-acetylglucosamine transferase: murG.
* UDP-N-acetyl-3-(1-carboxyvinyl)-D-glucosamine => UDP-N-acetylmuramate. UDP-N-acetylmuramate + NADP+ <=> UDP-N-acetyl-3-(1-carboxyvinyl)-D-glucosamine + NADPH + H+ (R03192, EC 1.3.1.98). Catalysed by UDP-N-acetylmuramate dehydrogenase: murB.
* D-Alanine <=> D-Alanyl-D-alanine. ATP + 2 D-Alanine <=> ADP + Orthophosphate + D-Alanyl-D-alanine (R01150, EC 6.3.2.4). Catalysed by D-alanine-D-alanine ligase: QA637_06910, QA637_09570, QA637_10910, QA637_29610.
* trans,trans-Farnesyl diphosphate => di-trans,poly-cis-Undecaprenyl diphosphate. trans,trans-Farnesyl diphosphate + 8 Isopentenyl diphosphate <=> di-trans,poly-cis-Undecaprenyl diphosphate + 8 Diphosphate (R06447, EC 2.5.1.31). Catalysed by undecaprenyl diphosphate synthase: QA637_05705.
* di-trans,poly-cis-Undecaprenyl diphosphate => di-trans,poly-cis-Undecaprenyl phosphate. di-trans,poly-cis-Undecaprenyl diphosphate + H2O <=> di-trans,poly-cis-Undecaprenyl phosphate + Orthophosphate (R05627, EC 3.6.1.27). Catalysed by undecaprenyl-diphosphatase: QA637_18465.

[Other genes on the map]
* mtgA (QA637_16335): monofunctional biosynthetic peptidoglycan transglycosylase [K03814; EC 2.4.99.28]
* QA637_03250: transglycosylase domain-containing protein [K05366; EC 2.4.99.28, 3.4.16.4]
* QA637_04805: penicillin-binding protein 1A [K05366; EC 2.4.99.28, 3.4.16.4]
* QA637_17610: transglycosylase domain-containing protein [K05366; EC 2.4.99.28, 3.4.16.4]
* QA637_19865: PBP1A family penicillin-binding protein [K05366; EC 2.4.99.28, 3.4.16.4]
* pbpC (QA637_24760): penicillin-binding protein 1C [K05367; EC 2.4.99.28]
* QA637_10960: penicillin-binding protein 2 [K03587; EC 3.4.16.4]
* QA637_02545: D-alanyl-D-alanine carboxypeptidase [K07258; EC 3.4.16.4]
* QA637_06605: D-alanyl-D-alanine carboxypeptidase [K07258; EC 3.4.16.4]
